Pathway: pentazocine pharmacodynamics pathway
Species: Chlorocebus sabaeus
Database: Rat Genome Database Pathway Ontology annotations
Description: The pathway of pentazocine-target interaction and of the biochemical or physiological responses to drug. Pentazocine is an opioid analgesic used to treat moderate to more severe pain. Genetic variations can cause differences in the response of the organism to the drug.
Identifier: PW:0001887
Parent terms: is a pentazocine drug pathway
Evidence codes: ISO sequence orthology

Genes annotated directly: ISO from SMPDB (30):
ADRA1A, ATP1A1, ATP1A2, ATP1A3, ATP1A4, ATP1B1, ATP1B2, ATP1B3, ATP1B4, CACNA1A, CACNA2D2, CACNB1, CHRNA4, CHRNB2, DRD1, FXYD2, GRIN1, GRIN2A, GRIN3A, HTR1A, KCND2, KCNIP2, OPRM1, PCSK2, POMC,
SCN10A, SCN1B, SLC6A2, SLC6A3, SLC6A4
